Glutathione biosynthesis in Duganella rivi

Class: Sulfur metabolism. Proteins placed by automatic annotation (unreviewed entries).

Sub-pathway: glutathione from L-cysteine and L-glutamate
Step 1 of 2: glutamate--cysteine ligase (EC 6.3.2.2). Genes: gshA (GTP45_21350, A0A7X4KCM2)
  L-cysteine + L-glutamate + ATP = gamma-L-glutamyl-L-cysteine + ADP + phosphate + H(+) [RHEA:13285]
Step 2 of 2: glutathione synthase (EC 6.3.2.3). Genes: gshB (GTP45_04515, A0A7X4GMA3)
  gamma-L-glutamyl-L-cysteine + glycine + ATP = glutathione + ADP + phosphate + H(+) [RHEA:13557]
